A KEGG organism pathway
Organism: Sphaerochaeta associata (Prokaryotes > Bacteria > Spirochaetota > Sphaerochaeta)
Projected from a reference pathway through KEGG orthologs, so not all of it need apply to this organism.

## Reaction sequence 1
(1) L-Glutamate => L-Glutamyl 5-phosphate. ATP + L-Glutamate <=> ADP + L-Glutamyl 5-phosphate (R00239, EC 2.7.2.11). Catalysed by glutamate 5-kinase: proB (MUG09_09975).
(2) L-Glutamyl 5-phosphate => L-Glutamate 5-semialdehyde. L-Glutamate 5-semialdehyde + Orthophosphate + NADP+ <=> L-Glutamyl 5-phosphate + NADPH + H+ (R03313, EC 1.2.1.41). Catalysed by glutamate-5-semialdehyde dehydrogenase: MUG09_09980.
(3) L-Glutamate 5-semialdehyde <=> (S)-1-Pyrroline-5-carboxylate. L-Glutamate 5-semialdehyde <=> (S)-1-Pyrroline-5-carboxylate + H2O (R03314). Non-enzymatic.
(4) (S)-1-Pyrroline-5-carboxylate <=> L-Proline. L-Proline + NADP+ <=> (S)-1-Pyrroline-5-carboxylate + NADPH + H+ (R01251, EC 1.5.1.2). Catalysed by pyrroline-5-carboxylate reductase: proC (MUG09_09945).

## Further reactions
* L-Arginine => Agmatine. L-Arginine <=> Agmatine + CO2 (R00566, EC 4.1.1.19). Catalysed by arginine decarboxylase: speA (MUG09_08290).
* N4-Acetylaminobutanal => 4-Acetamidobutanoate. N4-Acetylaminobutanal + NAD+ + H2O <=> 4-Acetamidobutanoate + NADH + H+ (R05050, EC 1.2.1.3). Catalysed by aldehyde dehydrogenase (NAD+): MUG09_02840, MUG09_06950.
* (S)-1-Pyrroline-5-carboxylate <=> L-Proline. L-Proline + NAD+ <=> (S)-1-Pyrroline-5-carboxylate + NADH + H+ (R01248, EC 1.5.1.2). Catalysed by pyrroline-5-carboxylate reductase: proC.
* 4-Aminobutyraldehyde => 4-Aminobutanoate. 4-Aminobutyraldehyde + NADP+ + H2O <=> 4-Aminobutanoate + NADPH + H+ (R01986, EC 1.2.1.3). Catalysed by aldehyde dehydrogenase (NAD+): MUG09_02840, MUG09_06950.
* 4-Aminobutyraldehyde => 4-Aminobutanoate. 4-Aminobutyraldehyde + NAD+ + H2O <=> 4-Aminobutanoate + NADH + H+ (R02549, EC 1.2.1.3). Catalysed by aldehyde dehydrogenase (NAD+): MUG09_02840, MUG09_06950.
* Agmatine => N1-[(S)-3-amino-3-carboxypropyl]agmatine. N1-[(S)-3-amino-3-carboxypropyl]agmatine + NADP+ + H2O <=> Agmatine + L-Aspartate 4-semialdehyde + NADPH + H+ (R13291, EC 1.5.1.55). Catalysed by carboxyaminopropylagmatine dehydrogenase: MUG09_08285.
* N1-[(S)-3-amino-3-carboxypropyl]agmatine => N1-(3-Aminopropyl)agmatine. N1-[(S)-3-amino-3-carboxypropyl]agmatine <=> N1-(3-Aminopropyl)agmatine + CO2 (R13284, EC 4.1.1.127). Catalysed by carboxyaminopropylagmatine decarboxylase: MUG09_08280.
* N1-(3-Aminopropyl)agmatine => Urea + Spermidine. N1-(3-Aminopropyl)agmatine + H2O <=> Spermidine + Urea (R10347, EC 3.5.3.24). Catalysed by N1-aminopropylagmatine ureohydrolase: MUG09_08275.
* Creatinine <=> Creatine. Creatinine + H2O <=> Creatine (R01884, EC 3.5.2.10). Catalysed by creatinine amidohydrolase: MUG09_14755.
* L-1-Pyrroline-3-hydroxy-5-carboxylate => Hydroxyproline. Hydroxyproline + NAD+ <=> L-1-Pyrroline-3-hydroxy-5-carboxylate + NADH + H+ (R03291, EC 1.5.1.2). Catalysed by pyrroline-5-carboxylate reductase: proC.
* L-1-Pyrroline-3-hydroxy-5-carboxylate => Hydroxyproline. Hydroxyproline + NADP+ <=> L-1-Pyrroline-3-hydroxy-5-carboxylate + NADPH + H+ (R03293, EC 1.5.1.2). Catalysed by pyrroline-5-carboxylate reductase: proC.
* L-erythro-4-Hydroxyglutamate => (4R)-4-Hydroxy-2-oxoglutarate. L-erythro-4-Hydroxyglutamate + 2-Oxoglutarate <=> (4R)-4-Hydroxy-2-oxoglutarate + L-Glutamate (R05052, EC 2.6.1.1). Catalysed by aspartate aminotransferase: MUG09_10840.

This pathway is Arginine and proline metabolism - Sphaerochaeta associata.
KEGG pathway sass00330
Class: Metabolism > Amino acid metabolism

## Modules complete in this genome
* Proline biosynthesis, glutamate => proline (M00015)
